XMP biosynthesis via de novo pathway in Silvibacterium bohemicum

Class: Purine metabolism. Proteins placed by automatic annotation (unreviewed entries).

Sub-pathway: XMP from IMP
Step 1 of 1: IMP dehydrogenase (EC 1.1.1.205). Genes: guaB (HNQ77_005081, A0A841K0L8)
  IMP + NAD(+) + H2O = XMP + NADH + H(+) [RHEA:11708]
